Organism: Candidatus Hepatoplasma crinochetorum Av, genome GCF_000582535.1 (Mycoplasmota); 2 of 11 orthologous groups of one pathway present.

- ThiI, Adenylyl- and sulfurtransferase ThiI (COG0301; EC 2.8.1.4): X271_RS02185 (WP_025208838.1, 393 aa)
- ThiN, Thiamine pyrophosphokinase (COG1564; EC 2.7.6.2): X271_RS01785 (WP_128824175.1, 205 aa)
Not found in this genome: ThiC (COG0422), ThiD (COG0351), ThiS (COG2104), ThiE (COG0352), ThiG (COG2022), ThiH (COG1060), ThiL (COG0611), ThiM (COG2145), ThiR (COG1992)

Pathway or system: Thiamine biosynthesis.
